MapMan bin: Protein modification > phosphorylation > CAMK protein kinase superfamily > protein kinase (GRIK)
Species: Elaeis guineensis
Database: MapMan bin assignment (PLAZA 5.0)
Identifier: 18.4.5.9
Parent bin: Protein modification > phosphorylation > CAMK protein kinase superfamily

Genes assigned to this bin (1):
- p5.00_sc00334_p0003
